One subsystem of phaeogem Aureococcus anophagefferens, a genome-scale metabolic model of Aureococcus anophagefferens: 7 reactions and 19 genes.

- (S)-malate ⇌ fumarate + H2O in the cytosol. (S)-Malate hydro-lyase, encoded by (EGB09440) or (EGB10343) or (EGB02113) or (EGB12613 and EGB12476).
- an electron-transfer quinone + succinate ⇌ an electron-transfer quinol + fumarate in the cytosol. RXN-14971, encoded by (EGB06597) or (EGB06691).
- D-threo-isocitrate + NAD+ → 2-oxoglutarate + CO2 + NADH in the cytosol. Beta-ketoglutaric-isocitric carboxylase, encoded by (EGB06630) or (EGB11467) or (EGB13052).
- 2-oxoglutarate + CoA + NAD+ → succinyl-CoA + CO2 + NADH in the cytosol. 2-oxoglutarate dehydrogenase complex, encoded by (EGB09150) or (EGB08685).
- ATP + succinate + CoA ⇌ succinyl-CoA + ADP + phosphate in the cytosol. Succinate:CoA ligase (ADP-forming), encoded by (EGB07028) or (EGB06827).
- (S)-malate + NAD+ ⇌ oxaloacetate + NADH + H+ in the cytosol. (S)-malate:NAD+ oxidoreductase, encoded by (EGB04807) or (EGB05271) or (EGB05079).
- acetyl-CoA + H2O + oxaloacetate → citrate + CoA + H+ in the cytosol. Citrate oxaloacetate-lyase ((pro-3S)-CH2COO- -> acetyl-CoA), encoded by (EGB10485) or (EGB07296).

Subsystem: TCA cycle II (plants and fungi)